Thiamine diphosphate biosynthesis in Glacieibacterium frigidum

Class: Cofactor biosynthesis. Proteins placed by automatic annotation (unreviewed entries).

Sub-pathway: thiamine phosphate from 4-amino-2-methyl-5-diphosphomethylpyrimidine and 4-methyl-5-(2-phosphoethyl)-thiazole
Step 1 of 1: thiamine phosphate synthase (EC 2.5.1.3). Genes: thiE (FMM06_05950, A0A552UHH9)
  2-(2-carboxy-4-methylthiazol-5-yl)ethyl phosphate + 4-amino-2-methyl-5-(diphosphooxymethyl)pyrimidine + 2 H(+) = thiamine phosphate + CO2 + diphosphate [RHEA:47848]
  2-[(2R,5Z)-2-carboxy-4-methylthiazol-5(2H)-ylidene]ethyl phosphate + 4-amino-2-methyl-5-(diphosphooxymethyl)pyrimidine + 2 H(+) = thiamine phosphate + CO2 + diphosphate [RHEA:47844]
  4-methyl-5-(2-phosphooxyethyl)-thiazole + 4-amino-2-methyl-5-(diphosphooxymethyl)pyrimidine + H(+) = thiamine phosphate + diphosphate [RHEA:22328]

Sub-pathway: thiamine diphosphate from thiamine phosphate
Step 1 of 1: thiamine-phosphate kinase (EC 2.7.4.16). Genes: thiL (FMM06_01920, A0A552UFM9)
  thiamine phosphate + ATP = thiamine diphosphate + ADP [RHEA:15913]

Not placed at a step:
Member: phosphomethylpyrimidine synthase (EC 4.1.99.17). Genes: thiC (FMM06_02925, A0A552UG55)
  5-amino-1-(5-phospho-beta-D-ribosyl)imidazole + S-adenosyl-L-methionine = 4-amino-2-methyl-5-(phosphooxymethyl)pyrimidine + CO + 5'-deoxyadenosine + formate + L-methionine + 3 H(+) [RHEA:24840]
Member: thiazole synthase (EC 2.8.1.10). Genes: thiS (FMM06_01955, A0A552UFJ8)
  [ThiS sulfur-carrier protein]-C-terminal-Gly-aminoethanethioate + 2-iminoacetate + 1-deoxy-D-xylulose 5-phosphate = [ThiS sulfur-carrier protein]-C-terminal Gly-Gly + 2-[(2R,5Z)-2-carboxy-4-methylthiazol-5(2H)-ylidene]ethyl phosphate + 2 H2O + H(+) [RHEA:26297]
Other members. Genes: thiD (FMM06_06975, A0A552UI18)
